# Lysine biosynthesis - Chlorella variabilis
KEGG pathway cvr00300
Organism: Chlorella variabilis (Eukaryotes > Plants > Green algae > Trebouxiophyceae)
Projected from a reference pathway through KEGG orthologs, so not all of it need apply to this organism.
Class: Metabolism > Amino acid metabolism

## Lysine biosynthesis, DAP aminotransferase pathway, aspartate => lysine (module M00527, partly present)
1. L-Aspartate => 4-Phospho-L-aspartate. ATP + L-Aspartate <=> ADP + 4-Phospho-L-aspartate (R00480, EC 2.7.2.4). Catalysed by aspartate kinase: CHLNCDRAFT_134660.
2. 4-Phospho-L-aspartate => L-Aspartate 4-semialdehyde. L-Aspartate 4-semialdehyde + Orthophosphate + NADP+ <=> 4-Phospho-L-aspartate + NADPH + H+ (R02291, EC 1.2.1.11). Catalysed by aspartate-semialdehyde dehydrogenase: CHLNCDRAFT_134577.
3. L-Aspartate 4-semialdehyde => (2S,4S)-4-Hydroxy-2,3,4,5-tetrahydrodipicolinate. L-Aspartate 4-semialdehyde + Pyruvate <=> (2S,4S)-4-Hydroxy-2,3,4,5-tetrahydrodipicolinate + H2O (R10147, EC 4.3.3.7). Catalysed by 4-hydroxy-tetrahydrodipicolinate synthase: CHLNCDRAFT_48335.
4. (2S,4S)-4-Hydroxy-2,3,4,5-tetrahydrodipicolinate => 2,3,4,5-Tetrahydrodipicolinate. 2,3,4,5-Tetrahydrodipicolinate + NAD+ + H2O <=> (2S,4S)-4-Hydroxy-2,3,4,5-tetrahydrodipicolinate + NADH + H+ (R04198, EC 1.17.1.8). Catalysed by 4-hydroxy-tetrahydrodipicolinate reductase: CHLNCDRAFT_25269. Alternatively: 2,3,4,5-Tetrahydrodipicolinate + NADP+ + H2O <=> (2S,4S)-4-Hydroxy-2,3,4,5-tetrahydrodipicolinate + NADPH + H+ (R04199, EC 1.17.1.8). Catalysed by 4-hydroxy-tetrahydrodipicolinate reductase: CHLNCDRAFT_25269.
5. 2,3,4,5-Tetrahydrodipicolinate <=> LL-2,6-Diaminoheptanedioate. Reaction R07613. No gene is listed for this step.
6. LL-2,6-Diaminoheptanedioate <=> meso-2,6-Diaminoheptanedioate (R02735, EC 5.1.1.7). Catalysed by diaminopimelate epimerase: CHLNCDRAFT_36797.
7. meso-2,6-Diaminoheptanedioate => L-Lysine. meso-2,6-Diaminoheptanedioate <=> L-Lysine + CO2 (R00451, EC 4.1.1.20). Catalysed by diaminopimelate decarboxylase: CHLNCDRAFT_58576.

## Further reactions
* 2-Oxoadipate <=> L-2-Aminoadipate. L-2-Aminoadipate + 2-Oxoglutarate <=> 2-Oxoadipate + L-Glutamate (R01939, EC 2.6.1.39). Catalysed by kynurenine/2-aminoadipate aminotransferase: CHLNCDRAFT_133915, CHLNCDRAFT_144288.
* L-Homoserine <=> L-Aspartate 4-semialdehyde. L-Homoserine + NAD+ <=> L-Aspartate 4-semialdehyde + NADH + H+ (R01773, EC 1.1.1.3). Catalysed by homoserine dehydrogenase: CHLNCDRAFT_57539.
* L-Homoserine <=> L-Aspartate 4-semialdehyde. L-Homoserine + NADP+ <=> L-Aspartate 4-semialdehyde + NADPH + H+ (R01775, EC 1.1.1.3). Catalysed by homoserine dehydrogenase: CHLNCDRAFT_57539.
